PRORP
Organism: Homo sapiens
Evidence: text mining, prediction, high-throughput screens or automatic expansion of pathway diagrams; not curated as such by hand
Identifier: O15091
Protein name: Mitochondrial ribonuclease P catalytic subunit

Text-mined or predicted regulation:
Transcription factors without a cited paper, each regulates transcription of PRORP: ATF3, MAX, MYC, SIN3A, USF1, ZNF274 [ENCODE-proximal]; CEBPA, CTCF, ESR1, FOS, FOXA1, HNF4A, SPI1, STAT1, TFAP2C [PAZAR, DoRothEA confidence D]; SNAPC4, THAP11 [ReMap, DoRothEA confidence D]